Organism: Aurantiacibacter gangjinensis JCM 15420, genome GCF_001886695.1 (Alphaproteobacteria); 11 of 11 orthologous groups of one pathway present.

- IlvA, Threonine deaminase (COG1171; EC 4.3.1.19): BMF35_RS01085 (WP_047006327.1, 408 aa), BMF35_RS10710 (WP_047005933.1, 324 aa)
  L-threonine = 2-oxobutanoate + NH4(+)
- IlvB, Acetolactate synthase large subunit (COG0028; EC 2.2.1.6): BMF35_RS09060 (WP_047005658.1, 580 aa), BMF35_RS11480 (WP_047006553.1, 553 aa)
  2 pyruvate + H(+) = (2S)-2-acetolactate + CO2
- IlvH, Acetolactate synthase small subunit (COG0440; EC 2.2.1.6): BMF35_RS09055 (WP_047005657.1, 171 aa)
  2 pyruvate + H(+) = (2S)-2-acetolactate + CO2
- IlvC, Ketol-acid reductoisomerase (COG0059; EC 1.1.1.86): BMF35_RS09045 (WP_047005655.1, 349 aa)
  (1) (2R)-2,3-dihydroxy-3-methylbutanoate + NADP(+) = (2S)-2-acetolactate + NADPH + H(+). (2) (2R,3R)-2,3-dihydroxy-3-methylpentanoate + NADP(+) = (S)-2-ethyl-2-hydroxy-3-oxobutanoate + NADPH + H(+)
- IlvD, Dihydroxyacid dehydratase (COG0129; EC 4.2.1.9): BMF35_RS10315 (WP_047005867.1, 572 aa), BMF35_RS12865 (WP_047007750.1, 604 aa)
  (2R)-2,3-dihydroxy-3-methylbutanoate = 3-methyl-2-oxobutanoate + H2O
- LeuA, Isopropylmalate synthase (COG0119; EC 2.3.3.13): BMF35_RS06335 (WP_047007361.1, 306 aa), BMF35_RS09025 (WP_047005653.1, 565 aa)
  3-methyl-2-oxobutanoate + acetyl-CoA + H2O = (2S)-2-isopropylmalate + CoA + H(+)
- LeuC, 3-isopropylmalate dehydratase large subunit (COG0065; EC 4.2.1.33): BMF35_RS00585 (WP_047006247.1, 477 aa), BMF35_RS06345 (WP_047007363.1, 459 aa)
  (2R,3S)-3-isopropylmalate = (2S)-2-isopropylmalate
- LeuD, 3-isopropylmalate dehydratase small subunit (COG0066; EC 4.2.1.33): BMF35_RS00595 (WP_047006249.1, 201 aa), BMF35_RS06340 (WP_047007362.1, 202 aa)
  (2R,3S)-3-isopropylmalate = (2S)-2-isopropylmalate
- IlvE, Branched-chain amino acid aminotransferase (COG0115; EC 2.6.1.42): BMF35_RS02285 (WP_047006747.1, 597 aa), BMF35_RS07310 (WP_047005377.1, 364 aa)
  L-leucine + 2-oxoglutarate = 4-methyl-2-oxopentanoate + L-glutamate
- AspB, Alanine aminotransferase (COG0436; EC 2.6.1.2): BMF35_RS12655 (WP_047007778.1, 396 aa)
  L-alanine + 2-oxoglutarate = pyruvate + L-glutamate
- TyrB, Aromatic amino acid transferase (COG1448; EC 2.6.1.57): BMF35_RS05340 (WP_047007213.1, 391 aa)
  an aromatic L-alpha-amino acid + 2-oxoglutarate = an aromatic oxo-acid + L-glutamate

Pathway or system: Isoleucine, leucine, valine biosynthesis.
